Protein homeostasis > ubiquitin-proteasome system > ubiquitin-fold protein deconjugation > SUMO deconjugation > peptidase (DeSI)
Marchantia polymorpha, MapMan bin assignment (PLAZA 5.0)

Identifier: 19.2.3.2.5
Parent bin: Protein homeostasis > ubiquitin-proteasome system > ubiquitin-fold protein deconjugation > SUMO deconjugation

Genes assigned to this bin (1):
- Mapoly0051s0047
